L-kynurenine degradation in Mixia osmundae IAM 14324

Class: Amino-acid degradation. Proteins placed by automatic annotation (unreviewed entries).

Sub-pathway: L-alanine and anthranilate from L-kynurenine
Step 1 of 1: kynureninase (EC 3.7.1.3). Genes: Mo01479 (E5Q_01479, G7DW19)
  L-kynurenine + H2O = anthranilate + L-alanine + H(+) [RHEA:16813]
  3-hydroxy-L-kynurenine + H2O = 3-hydroxyanthranilate + L-alanine + H(+) [RHEA:25143]
